Pathway: Pantothenate and CoA biosynthesis - Microvirgula aerodenitrificans
KEGG pathway maer00770
Organism: Microvirgula aerodenitrificans (Prokaryotes > Bacteria > Betaproteobacteria > Microvirgula)
Derived from the reference map by orthology, which does not show that the pathway is active here.
Class: Metabolism > Metabolism of cofactors and vitamins

[Pantothenate biosynthesis, valine/L-aspartate => pantothenate (module M00119, partly present)]
Step 1: L-Valine <=> 3-Methyl-2-oxobutanoic acid. L-Valine + 2-Oxoglutarate <=> 3-Methyl-2-oxobutanoic acid + L-Glutamate (R01214, EC 2.6.1.42). Catalysed by branched-chain amino acid aminotransferase: DAI18_09050, DAI18_13185.
Step 2: 3-Methyl-2-oxobutanoic acid => 2-Dehydropantoate. 5,10-Methylenetetrahydrofolate + 3-Methyl-2-oxobutanoic acid + H2O <=> Tetrahydrofolate + 2-Dehydropantoate (R01226, EC 2.1.2.11). Catalysed by 3-methyl-2-oxobutanoate hydroxymethyltransferase: panB (DAI18_13270), panB (DAI18_18670), panB (DAI18_00450).
Step 3: 2-Dehydropantoate <=> (R)-Pantoate. Reaction R02472. No gene is listed for this step.
Step 4: New starting compound: L-Aspartate => beta-Alanine. L-Aspartate <=> beta-Alanine + CO2 (R00489, EC 4.1.1.11). Catalysed by aspartate 1-decarboxylase: DAI18_00440.
Step 5: (R)-Pantoate + beta-Alanine => Pantothenate. ATP + (R)-Pantoate + beta-Alanine <=> AMP + Diphosphate + Pantothenate (R02473, EC 6.3.2.1). Catalysed by pantoate--beta-alanine ligase: DAI18_00445.

[Further reactions]
  D-4'-Phosphopantothenate => (R)-4'-Phosphopantothenoyl-L-cysteine. CTP + D-4'-Phosphopantothenate + L-Cysteine <=> CMP + Diphosphate + (R)-4'-Phosphopantothenoyl-L-cysteine (R04231, EC 6.3.2.5). Catalysed by phosphopantothenoylcysteine decarboxylase / phosphopantothenate---cysteine ligase: coaBC (DAI18_01330).
  (R)-4'-Phosphopantothenoyl-L-cysteine => Pantetheine 4'-phosphate. (R)-4'-Phosphopantothenoyl-L-cysteine <=> Pantetheine 4'-phosphate + CO2 (R03269, EC 4.1.1.36). Catalysed by phosphopantothenoylcysteine decarboxylase / phosphopantothenate---cysteine ligase: coaBC.
  Pantetheine 4'-phosphate <=> Dephospho-CoA. ATP + Pantetheine 4'-phosphate <=> Diphosphate + Dephospho-CoA (R03035, EC 2.7.7.3). Catalysed by pantetheine-phosphate adenylyltransferase: coaD (DAI18_03465).
  Dephospho-CoA => CoA. ATP + Dephospho-CoA <=> ADP + CoA (R00130, EC 2.7.1.24). Catalysed by dephospho-CoA kinase: DAI18_10340.
  CoA + Apo-[acyl-carrier protein] => Acyl-carrier protein + Adenosine 3',5'-bisphosphate. CoA + Apo-[acyl-carrier protein] <=> Adenosine 3',5'-bisphosphate + Acyl-carrier protein (R01625, EC 2.7.8.7, 2.7.8.-). Catalysed by holo-[acyl-carrier protein] synthase: DAI18_16480; 4'-phosphopantetheinyl transferase: DAI18_17555.
  Acyl-carrier protein => Pantetheine 4'-phosphate + Apo-[acyl-carrier protein]. Acyl-carrier protein + H2O <=> Pantetheine 4'-phosphate + Apo-[acyl-carrier protein] (R01623, EC 3.1.4.14). Catalysed by acyl carrier protein phosphodiesterase: DAI18_01810.
  Pyruvate => (S)-2-Acetolactate. (S)-2-Acetolactate + CO2 <=> 2 Pyruvate (R00226, EC 2.2.1.6). Catalysed by acetolactate synthase I/II/III large subunit: ilvB (DAI18_07610); acetolactate synthase I/III small subunit: DAI18_07605.
  (S)-2-Acetolactate => (R)-2,3-Dihydroxy-3-methylbutanoate. (R)-2,3-Dihydroxy-3-methylbutanoate + NADP+ <=> (S)-2-Acetolactate + NADPH + H+ (R04439, EC 1.1.1.86). Catalysed by ketol-acid reductoisomerase: DAI18_07600.
  (R)-2,3-Dihydroxy-3-methylbutanoate => 3-Methyl-2-oxobutanoic acid. (R)-2,3-Dihydroxy-3-methylbutanoate <=> 3-Methyl-2-oxobutanoic acid + H2O (R04441, EC 4.2.1.9). Catalysed by dihydroxy-acid dehydratase: DAI18_12815.
  3-Ureidopropionate => beta-Alanine. 3-Ureidopropionate + H2O <=> beta-Alanine + CO2 + Ammonia (R00905, EC 3.5.1.6). Catalysed by beta-ureidopropionase / N-carbamoyl-L-amino-acid hydrolase: DAI18_11130, DAI18_16765.

[Modules complete in this genome]
  Valine/isoleucine biosynthesis, pyruvate => valine / 2-oxobutanoate => isoleucine (M00019)
